Other glycan degradation - Sebaldella termitidis
KEGG pathway str00511
Organism: Sebaldella termitidis (Prokaryotes > Bacteria > Fusobacteriota > Sebaldella)
The steps and any description are KEGG's general ones. This genome's genes are matched to them by orthology.
Class: Metabolism > Glycan biosynthesis and metabolism

Genes
  Sterm_0715: Beta-galactosidase [K12111; EC 3.2.1.23]
